Organism: Vespula vulgaris. Proteins placed by automatic annotation (unreviewed entries).

Sub-pathway: (R)-lactate from methylglyoxal
Step 1 of 2: lactoylglutathione lyase (EC 4.4.1.5). Genes: HZH66_009376 (A0A834JNT5)
  (R)-S-lactoylglutathione = methylglyoxal + glutathione [RHEA:19069]

Pathway: methylglyoxal degradation (secondary metabolite metabolism) in Vespula vulgaris.
